Organism: Rosa chinensis. Proteins placed by automatic annotation (unreviewed entries).

Sub-pathway: GDP-L-fucose from GDP-alpha-D-mannose
Step 2 of 2: GDP-L-fucose synthase (EC 1.1.1.271). Genes: RchiOBHm_Chr4g0405311 (A0A2P6QU17)
  GDP-beta-L-fucose + NADP(+) = GDP-4-dehydro-alpha-D-rhamnose + NADPH + H(+) [RHEA:18885]

Pathway: GDP-L-fucose biosynthesis via de novo pathway (nucleotide-sugar biosynthesis) in Rosa chinensis.
